A KEGG organism pathway
Organism: Corynebacterium argentoratense (Prokaryotes > Bacteria > Actinomycetota > Corynebacterium)
Genes are placed on KEGG's reference pathway by orthology. The organism may not use every step.

Genes:
  CARG_00125: peptidyl-prolyl cis-trans isomerase [K03767; EC 5.2.1.8]

Name of this pathway: Viral life cycle - HIV-1 - Corynebacterium argentoratense
KEGG pathway caz03250
Class: Genetic Information Processing > Information processing in viruses
